Phosphatidylinositol signaling system - Balearica regulorum gibbericeps (East African grey crowned-crane)
KEGG pathway breg04070
Organism: Balearica regulorum gibbericeps (East African grey crowned-crane) (Eukaryotes > Animals > Birds > other Neoaves)
Genes are placed on KEGG's reference pathway by orthology. The organism may not use every step.
Only part of this genome's gene assignments is listed here.
Class: Environmental Information Processing > Signal transduction

[Reactions]
* 1D-myo-Inositol 3-phosphate => myo-Inositol. 1D-myo-Inositol 3-phosphate + H2O <=> myo-Inositol + Orthophosphate (R01187, EC 3.1.3.25). Catalysed by myo-inositol-1(or 4)-monophosphatase: IMPA1 (104633327), IMPA2 (104640221).
* 1-Phosphatidyl-D-myo-inositol => 1,2-Diacyl-sn-glycerol + Inositol 1-phosphate. 1-Phosphatidyl-D-myo-inositol + H2O <=> Inositol 1-phosphate + 1,2-Diacyl-sn-glycerol (R03332, EC 3.1.4.11). Catalysed by phosphatidylinositol phospholipase C, gamma-1: 104637705, PLCG1 (104642587); phosphatidylinositol phospholipase C, delta: PLCD3 (104635371), PLCD1 (104641792), PLCD4 (104642608); phosphatidylinositol phospholipase C, beta: PLCB4 (104629864), PLCB2 (104636633), PLCB1 (104639332); phosphatidylinositol phospholipase C, gamma-2: PLCG2 (104638899); phosphatidylinositol phospholipase C, epsilon: PLCE1 (104635466); phosphatidylinositol phospholipase C, zeta: PLCZ1 (104642565).
* Inositol 1-phosphate => myo-Inositol. Inositol 1-phosphate + H2O <=> myo-Inositol + Orthophosphate (R01185, EC 3.1.3.25). Catalysed by myo-inositol-1(or 4)-monophosphatase: IMPA1, IMPA2.
* 1,2-Diacyl-sn-glycerol => Phosphatidate. ATP + 1,2-Diacyl-sn-glycerol <=> ADP + Phosphatidate (R02240, EC 2.7.1.107). Catalysed by diacylglycerol kinase (ATP): DGKE (104629548), DGKI (104632061), 104637016, DGKD (104638513), DGKZ (104639101).
* Phosphatidate => CDP-diacylglycerol. CTP + Phosphatidate <=> Diphosphate + CDP-diacylglycerol (R01799, EC 2.7.7.41). Catalysed by phosphatidate cytidylyltransferase: CDS1 (104636284), CDS2 (104643946).
* 1-Phosphatidyl-D-myo-inositol => 1-Phosphatidyl-1D-myo-inositol 4-phosphate. ATP + 1-Phosphatidyl-D-myo-inositol <=> ADP + 1-Phosphatidyl-1D-myo-inositol 4-phosphate (R03361, EC 2.7.1.67). Catalysed by phosphatidylinositol 4-kinase type 2: PI4K2B (104630171), PI4K2A (104643605); phosphatidylinositol 4-kinase B: PI4KB (104634901).
* 1-Phosphatidyl-1D-myo-inositol 4-phosphate => 1-Phosphatidyl-D-myo-inositol 4,5-bisphosphate. ATP + 1-Phosphatidyl-1D-myo-inositol 4-phosphate <=> ADP + 1-Phosphatidyl-D-myo-inositol 4,5-bisphosphate (R03469, EC 2.7.1.68). Catalysed by 1-phosphatidylinositol-4-phosphate 5-kinase: PIP5K1C (104633738), PIP5K1B (104638444), PIP5K1A (104642252).
* 1-Phosphatidyl-D-myo-inositol 4,5-bisphosphate => D-myo-Inositol 1,4,5-trisphosphate + 1,2-Diacyl-sn-glycerol. 1-Phosphatidyl-D-myo-inositol 4,5-bisphosphate + H2O <=> D-myo-Inositol 1,4,5-trisphosphate + 1,2-Diacyl-sn-glycerol (R03435, EC 3.1.4.11). Catalysed by phosphatidylinositol phospholipase C, gamma-1: 104637705, PLCG1; phosphatidylinositol phospholipase C, delta: PLCD3, PLCD1, PLCD4; phosphatidylinositol phospholipase C, beta: PLCB4, PLCB2, PLCB1; phosphatidylinositol phospholipase C, gamma-2: PLCG2; phosphatidylinositol phospholipase C, epsilon: PLCE1; phosphatidylinositol phospholipase C, zeta: PLCZ1.
* myo-Inositol 4-phosphate => myo-Inositol. myo-Inositol 4-phosphate + H2O <=> myo-Inositol + Orthophosphate (R01186, EC 3.1.3.25). Catalysed by myo-inositol-1(or 4)-monophosphatase: IMPA1, IMPA2.
* D-myo-Inositol 1,4,5-trisphosphate => 1D-myo-Inositol 1,3,4,5-tetrakisphosphate. ATP + D-myo-Inositol 1,4,5-trisphosphate <=> ADP + 1D-myo-Inositol 1,3,4,5-tetrakisphosphate (R03433, EC 2.7.1.127). Catalysed by 1D-myo-inositol-triphosphate 3-kinase: ITPKA (104632226).
* 1D-myo-Inositol 1,3,4-trisphosphate => 1D-myo-Inositol 1,3,4,6-tetrakisphosphate. ATP + 1D-myo-Inositol 1,3,4-trisphosphate <=> ADP + 1D-myo-Inositol 1,3,4,6-tetrakisphosphate (R03429, EC 2.7.1.159). Catalysed by inositol-1,3,4-trisphosphate 5/6-kinase / inositol-tetrakisphosphate 1-kinase: ITPK1 (104638952).
* 1D-myo-Inositol 1,3,4,6-tetrakisphosphate => 1D-myo-Inositol 1,3,4,5,6-pentakisphosphate. ATP + 1D-myo-Inositol 1,3,4,6-tetrakisphosphate <=> ADP + 1D-myo-Inositol 1,3,4,5,6-pentakisphosphate (R03478, EC 2.7.1.140). Catalysed by inositol-polyphosphate multikinase: IPMK (104644176).
* 1D-myo-Inositol 1,3,4,5,6-pentakisphosphate => Phytic acid. Phytic acid + ADP <=> 1D-myo-Inositol 1,3,4,5,6-pentakisphosphate + ATP (R05202, EC 2.7.1.158). Catalysed by inositol-pentakisphosphate 2-kinase: IPPK (104641348).
* Phytic acid => 1-Diphosinositol pentakisphosphate. ATP + Phytic acid <=> ADP + 1-Diphosinositol pentakisphosphate (R05799, EC 2.7.4.24). Catalysed by inositol-hexakisphosphate/diphosphoinositol-pentakisphosphate 1-kinase: PPIP5K1 (104629480), 104633520.
* 1-Diphosinositol pentakisphosphate => 1D-myo-Inositol 1,5-bis(diphosphate) 2,3,4,6-tetrakisphosphate. ATP + 1-Diphosinositol pentakisphosphate <=> ADP + 1D-myo-Inositol 1,5-bis(diphosphate) 2,3,4,6-tetrakisphosphate (R10548, EC 2.7.4.21). Catalysed by inositol-hexakisphosphate 5-kinase: IP6K3 (104629770), IP6K2 (104634957), IP6K1 (104637224).
* Phytic acid => 5-PP-InsP5. ATP + Phytic acid <=> ADP + 5-PP-InsP5 (R09087, EC 2.7.4.21). Catalysed by inositol-hexakisphosphate 5-kinase: IP6K3, IP6K2, IP6K1.
* 5-PP-InsP5 => 1D-myo-Inositol 1,5-bis(diphosphate) 2,3,4,6-tetrakisphosphate. ATP + 5-PP-InsP5 <=> ADP + 1D-myo-Inositol 1,5-bis(diphosphate) 2,3,4,6-tetrakisphosphate (R08964, EC 2.7.4.24). Catalysed by inositol-hexakisphosphate/diphosphoinositol-pentakisphosphate 1-kinase: PPIP5K1, 104633520.
* 1D-myo-Inositol 1,3,4-trisphosphate => D-myo-Inositol 1,3-bisphosphate. 1D-myo-Inositol 1,3,4-trisphosphate + H2O <=> D-myo-Inositol 1,3-bisphosphate + Orthophosphate (R10950, EC 3.1.3.66). Catalysed by inositol polyphosphate-4-phosphatase: INPP4B (104640677), INPP4A (104644065).
* D-myo-Inositol 1,3-bisphosphate => Inositol 1-phosphate. D-myo-Inositol 1,3-bisphosphate + H2O <=> Inositol 1-phosphate + Orthophosphate (R03330, EC 3.1.3.64). Catalysed by myotubularin: MTM1 (104634358).
* 1D-myo-Inositol 1,3,4,5-tetrakisphosphate => 1D-myo-Inositol 1,3,4,5,6-pentakisphosphate. ATP + 1D-myo-Inositol 1,3,4,5-tetrakisphosphate <=> ADP + 1D-myo-Inositol 1,3,4,5,6-pentakisphosphate (R10953, EC 2.7.1.151). Catalysed by inositol-polyphosphate multikinase: IPMK.
* D-myo-Inositol 1,4,5-trisphosphate => 1D-myo-Inositol 1,4,5,6-tetrakisphosphate. ATP + D-myo-Inositol 1,4,5-trisphosphate <=> ADP + 1D-myo-Inositol 1,4,5,6-tetrakisphosphate (R05800, EC 2.7.1.151). Catalysed by inositol-polyphosphate multikinase: IPMK.
* 1D-myo-Inositol 1,4,5,6-tetrakisphosphate => 1D-myo-Inositol 1,3,4,5,6-pentakisphosphate. ATP + 1D-myo-Inositol 1,4,5,6-tetrakisphosphate <=> ADP + 1D-myo-Inositol 1,3,4,5,6-pentakisphosphate (R05801, EC 2.7.1.151). Catalysed by inositol-polyphosphate multikinase: IPMK.
* 1-Phosphatidyl-D-myo-inositol 4,5-bisphosphate => 1-Phosphatidyl-1D-myo-inositol 4-phosphate. 1-Phosphatidyl-D-myo-inositol 4,5-bisphosphate + H2O <=> 1-Phosphatidyl-1D-myo-inositol 4-phosphate + Orthophosphate (R04404, EC 3.1.3.36). Catalysed by inositol polyphosphate 5-phosphatase INPP5B/F: OCRL (104629502), INPP5B (104630069); inositol polyphosphate 5-phosphatase INPP5E: INPP5E (104643146); synaptojanin: SYNJ2 (104635748), SYNJ1 (104641478).
* 1-Phosphatidyl-1D-myo-inositol 4-phosphate => 1-Phosphatidyl-1D-myo-inositol 3,4-bisphosphate. ATP + 1-Phosphatidyl-1D-myo-inositol 4-phosphate <=> ADP + 1-Phosphatidyl-1D-myo-inositol 3,4-bisphosphate (R05795, EC 2.7.1.154). Catalysed by phosphatidylinositol-4-phosphate 3-kinase: PIK3C2A (104631875); phosphoinositide-3-kinase regulatory subunit alpha/beta/delta: PIK3R2 (104634362), PIK3R1 (104634486), PIK3R3 (104641031), 104643797.
* 1-Phosphatidyl-1D-myo-inositol 3,4-bisphosphate => 1-Phosphatidyl-1D-myo-inositol 3-phosphate. D-myo-Inositol 3,4-bisphosphate + H2O <=> 1D-myo-Inositol 3-phosphate + Orthophosphate (R04372, EC 3.1.3.66). Catalysed by inositol polyphosphate-4-phosphatase: INPP4B, INPP4A.
* 1-Phosphatidyl-1D-myo-inositol 3-phosphate => 1-Phosphatidyl-D-myo-inositol. 1-Phosphatidyl-1D-myo-inositol 3-phosphate + H2O <=> 1-Phosphatidyl-D-myo-inositol + Orthophosphate (R03363, EC 3.1.3.64, 3.1.3.67). Catalysed by myotubularin: MTM1; phosphatidylinositol-3,4,5-trisphosphate 3-phosphatase and dual-specificity protein phosphatase PTEN: PTEN (104633922).
* 1-Phosphatidyl-D-myo-inositol => 1-Phosphatidyl-1D-myo-inositol 3-phosphate. ATP + 1-Phosphatidyl-D-myo-inositol <=> ADP + 1-Phosphatidyl-1D-myo-inositol 3-phosphate (R03362, EC 2.7.1.137, 2.7.1.154). Catalysed by phosphatidylinositol 3-kinase: PIK3C3 (104637959); phosphatidylinositol-4-phosphate 3-kinase: PIK3C2A; phosphoinositide-3-kinase regulatory subunit alpha/beta/delta: PIK3R2, PIK3R1, PIK3R3, 104643797.
* 1-Phosphatidyl-1D-myo-inositol 3-phosphate => 1-Phosphatidyl-1D-myo-inositol 3,5-bisphosphate. ATP + 1-Phosphatidyl-1D-myo-inositol 3-phosphate <=> ADP + 1-Phosphatidyl-1D-myo-inositol 3,5-bisphosphate (R05802, EC 2.7.1.150). Catalysed by 1-phosphatidylinositol-3-phosphate 5-kinase: PIKFYVE (104636529).
* 1-Phosphatidyl-1D-myo-inositol 3,5-bisphosphate => 1-Phosphatidyl-1D-myo-inositol 5-phosphate. 1-Phosphatidyl-1D-myo-inositol 3,5-bisphosphate + H2O <=> 1-Phosphatidyl-1D-myo-inositol 5-phosphate + Orthophosphate (R10928, EC 3.1.3.95). Catalysed by myotubularin: MTM1; myotubularin-related protein 1/2: MTMR2 (104630071), MTMR1 (104643402); myotubularin-related protein 3/4: MTMR3 (104636802), MTMR4 (104642645); myotubularin-related protein 6/7/8: MTMR7 (104629131), MTMR8 (104638455), MTMR6 (104642013); myotubularin-related protein 14: MTMR14 (104643286).
* 1-Phosphatidyl-1D-myo-inositol 5-phosphate => 1-Phosphatidyl-D-myo-inositol 4,5-bisphosphate. ATP + 1-Phosphatidyl-1D-myo-inositol 5-phosphate <=> ADP + 1-Phosphatidyl-D-myo-inositol 4,5-bisphosphate (R05803, EC 2.7.1.149). Catalysed by 1-phosphatidylinositol-5-phosphate 4-kinase: PIP4K2A (104636258), PIP4K2B (104638008).
* 1-Phosphatidyl-D-myo-inositol 4,5-bisphosphate => Phosphatidylinositol-3,4,5-trisphosphate. ATP + 1-Phosphatidyl-D-myo-inositol 4,5-bisphosphate <=> ADP + Phosphatidylinositol-3,4,5-trisphosphate (R04545, EC 2.7.1.153). Catalysed by phosphatidylinositol-4,5-bisphosphate 3-kinase catalytic subunit alpha/beta/delta: PIK3CD (104636125), PIK3CA (104636734), PIK3CB (104637393); phosphoinositide-3-kinase regulatory subunit alpha/beta/delta: PIK3R2, PIK3R1, PIK3R3, 104643797.
* Phosphatidylinositol-3,4,5-trisphosphate => 1-Phosphatidyl-D-myo-inositol 4,5-bisphosphate. Phosphatidylinositol-3,4,5-trisphosphate + H2O <=> 1-Phosphatidyl-D-myo-inositol 4,5-bisphosphate + Orthophosphate (R04513, EC 3.1.3.67). Catalysed by phosphatidylinositol-3,4,5-trisphosphate 3-phosphatase and dual-specificity protein phosphatase PTEN: PTEN.
* 1-Phosphatidyl-D-myo-inositol 4,5-bisphosphate => 1-Phosphatidyl-1D-myo-inositol 5-phosphate. 1-Phosphatidyl-D-myo-inositol 4,5-bisphosphate + H2O <=> 1-Phosphatidyl-1D-myo-inositol 5-phosphate + Orthophosphate (R08981, EC 3.1.3.78). Catalysed by phosphatidylinositol-4,5-bisphosphate 4-phosphatase: PIP4P2 (104633898).
* Phosphatidylinositol-3,4,5-trisphosphate => 1-Phosphatidyl-1D-myo-inositol 3,4-bisphosphate. Phosphatidylinositol-3,4,5-trisphosphate + H2O <=> 1-Phosphatidyl-1D-myo-inositol 3,4-bisphosphate + Orthophosphate (R09827, EC 3.1.3.36, 3.1.3.86). Catalysed by inositol polyphosphate 5-phosphatase INPP5B/F: OCRL, INPP5B; phosphatidylinositol-3,4,5-trisphosphate 5-phosphatase 1: INPP5D (104638492); inositol polyphosphate 5-phosphatase INPP5E: INPP5E; synaptojanin: SYNJ2, SYNJ1.
* 1-Phosphatidyl-1D-myo-inositol 3,4-bisphosphate => 1-Phosphatidyl-1D-myo-inositol 4-phosphate. 1-Phosphatidyl-1D-myo-inositol 3,4-bisphosphate + H2O <=> 1-Phosphatidyl-1D-myo-inositol 4-phosphate + Orthophosphate (R06875, EC 3.1.3.64). Catalysed by myotubularin: MTM1.
* 1-Phosphatidyl-1D-myo-inositol 4-phosphate => 1,2-Diacyl-sn-glycerol + 1D-myo-Inositol 1,4-bisphosphate. 1-Phosphatidyl-1D-myo-inositol 4-phosphate + H2O <=> 1D-myo-Inositol 1,4-bisphosphate + 1,2-Diacyl-sn-glycerol (R10952, EC 3.1.4.11). Catalysed by phosphatidylinositol phospholipase C, gamma-1: 104637705, PLCG1; phosphatidylinositol phospholipase C, delta: PLCD3, PLCD1, PLCD4; phosphatidylinositol phospholipase C, beta: PLCB4, PLCB2, PLCB1; phosphatidylinositol phospholipase C, gamma-2: PLCG2; phosphatidylinositol phospholipase C, epsilon: PLCE1; phosphatidylinositol phospholipase C, zeta: PLCZ1.
* 1-Phosphatidyl-1D-myo-inositol 4-phosphate => 1-Phosphatidyl-D-myo-inositol. 1-Phosphatidyl-1D-myo-inositol 4-phosphate + H2O <=> 1-Phosphatidyl-D-myo-inositol + Orthophosphate (R11680, EC 3.1.3.-). Catalysed by phosphatidylinositol 4-phosphatase: SACM1L (104638853); phosphatidylinositol 4-phosphatase: INPP5F (104641360).
* 1-Phosphatidyl-D-myo-inositol => 1-Phosphatidyl-1D-myo-inositol 5-phosphate. ATP + 1-Phosphatidyl-D-myo-inositol <=> ADP + 1-Phosphatidyl-1D-myo-inositol 5-phosphate (R10951, EC 2.7.1.150). Catalysed by 1-phosphatidylinositol-3-phosphate 5-kinase: PIKFYVE.

[Other genes on the map]
* CALML4 (104633175): calmodulin-like protein 4 [K02183]
* CALM1 (104633995): LOW QUALITY PROTEIN: calmodulin-A-like [K02183]
* CALM2 (104640168): calmodulin [K02183]
* 104641868: calmodulin, striated muscle [K02183]
* PRKCA (104633825): protein kinase C alpha type [K02677; EC 2.7.11.13]
* ITPR1 (104640667): inositol 1,4,5-trisphosphate receptor type 1 [K04958]
* ITPR2 (104641733): inositol 1,4,5-trisphosphate receptor type 2 [K04959]
* ITPR3 (104634835): inositol 1,4,5-trisphosphate receptor type 3 [K04960]
* BPNT2 (104636808): inositol monophosphatase 3 [K15759; EC 3.1.3.7]
